Pathway: Mycolic acid biosynthesis - Methylophilus medardicus
KEGG pathway mmec00074
Organism: Methylophilus medardicus (Prokaryotes > Bacteria > Betaproteobacteria > Methylophilus)
The steps and any description are KEGG's general ones. This genome's genes are matched to them by orthology.
Only part of this genome's gene assignments is listed here.
Class: Metabolism > Lipid metabolism

Mycolic acids are alpha-alkyl, beta-hydroxy long-chain fatty acids, which are essential components of the cell walls of mycobacteria and related bacteria such as Nocardia and Rhodococcus. The structures of mycolic acids are composed of a meromycolic chain and an alpha-branch. Functional groups and carbon chain lengths vary depending on the genus, species and strain levels of bacteria. Corynebacteria also synthesize mycolic acids, called corynomycolic acids, which are shorter and less modified than mycobacterial mycolic acids. In mycobacteria, the biosynthetic pathway starts with de novo synthesis and elongation of fatty acids by FAS I and FAS II, respectively. FAS II products undergo further elongation, desaturation and modification to produce meromycolic acids, while carboxylation of very-long-chain acyl-CoA further elongated by FAS I yields carboxyacyl-CoA (alpha-branch). Mycolic beta-ketoester formed by condensation of the activated meromycolic chain and the carboxylated acyl chain, upon reduction, leads to the mature mycolate, TMM (trehalose monomycolate). Mycolyltransferase (Ag85) then catalyzes the transfer of a mycolate from TMM to the cell wall arabinogalactan and to other TMMs to form mAGP and TDM (trehalose dimycolate), respectively.

## Reactions
Malonyl-CoA + Acyl-carrier protein => Malonyl-[acyl-carrier protein]. Malonyl-CoA + Acyl-carrier protein <=> CoA + Malonyl-[acyl-carrier protein] (R01626, EC 2.3.1.39). Catalysed by [acyl-carrier-protein] S-malonyltransferase: fabD (FIU01_05770).
